Solute transport > carrier-mediated transport > MFS superfamily > anion transporter (Fabaceae-N70)
Marchantia polymorpha, MapMan bin assignment (PLAZA 5.0)

Identifier: 24.2.2.16
Parent bin: Solute transport > carrier-mediated transport > MFS superfamily

Genes assigned to this bin (10):
- Mapoly0002s0273
- Mapoly0006s0134
- Mapoly0021s0104
- Mapoly0035s0126
- Mapoly0104s0041
- Mapoly0116s0043
- Mapoly0116s0044
- Mapoly0168s0027
- Mapoly0206s0007
- Mapoly0674s0001
